Glycosylphosphatidylinositol-anchor biosynthesis in Manacus vitellinus

Class: Glycolipid biosynthesis. Proteins placed by automatic annotation (unreviewed entries).

Member: phosphatidylinositol N-acetylglucosaminyltransferase (EC 2.4.1.198). Genes: N305_14604 (A0A093SKB8)
  a 1,2-diacyl-sn-glycero-3-phospho-(1D-myo-inositol) + UDP-N-acetyl-alpha-D-glucosamine = a 6-(N-acetyl-alpha-D-glucosaminyl)-1-(1,2-diacyl-sn-glycero-3-phospho)-1D-myo-inositol + UDP + H(+) [RHEA:14789]
Other members. Genes: N305_09126 (A0A093PCX2), N305_07576 (A0A093PHE2), N305_12123 (A0A093PP89), N305_03394 (A0A093PVW3), N305_03841 (A0A093Q6D4), N305_15100 (A0A093QBV1), N305_08904 (A0A093QCL9), N305_00162 (A0A093QI92), N305_13038 (A0A093QIN2), N305_15203 (A0A093QRF6), N305_00948 (A0A093QRN3), N305_09579 (A0A093RW88), N305_08359 (A0A093S5I8), N305_08756 (A0A093SJ24), N305_15143 (A0A093SVA6)
